# Pantothenate and CoA biosynthesis - Acetivibrio thermocellus ATCC 27405
KEGG pathway cth00770
Organism: Acetivibrio thermocellus ATCC 27405 (Prokaryotes > Bacteria > Clostridia > Acetivibrio)
The steps and any description are KEGG's general ones. This genome's genes are matched to them by orthology.
Class: Metabolism > Metabolism of cofactors and vitamins

Coenzyme A biosynthesis, pantothenate => CoA (module M00120, complete in this genome)
(1) Pantothenate => D-4'-Phosphopantothenate. ATP + Pantothenate <=> ADP + D-4'-Phosphopantothenate (R03018, EC 2.7.1.33). Catalysed by type III pantothenate kinase: Cthe_2588.
(2) D-4'-Phosphopantothenate => (R)-4'-Phosphopantothenoyl-L-cysteine. CTP + D-4'-Phosphopantothenate + L-Cysteine <=> CMP + Diphosphate + (R)-4'-Phosphopantothenoyl-L-cysteine (R04231, EC 6.3.2.5). Catalysed by phosphopantothenoylcysteine decarboxylase / phosphopantothenate---cysteine ligase: Cthe_1313.
(3) (R)-4'-Phosphopantothenoyl-L-cysteine => Pantetheine 4'-phosphate. (R)-4'-Phosphopantothenoyl-L-cysteine <=> Pantetheine 4'-phosphate + CO2 (R03269, EC 4.1.1.36). Catalysed by phosphopantothenoylcysteine decarboxylase / phosphopantothenate---cysteine ligase: Cthe_1313.
(4) Pantetheine 4'-phosphate <=> Dephospho-CoA. ATP + Pantetheine 4'-phosphate <=> Diphosphate + Dephospho-CoA (R03035, EC 2.7.7.3). Catalysed by pantetheine-phosphate adenylyltransferase: Cthe_1276.
(5) Dephospho-CoA => CoA. ATP + Dephospho-CoA <=> ADP + CoA (R00130, EC 2.7.1.24). Catalysed by dephospho-CoA kinase: Cthe_0885.

Pantothenate biosynthesis, valine/L-aspartate => pantothenate (module M00119, partly present)
(1) L-Valine <=> 3-Methyl-2-oxobutanoic acid. L-Valine + 2-Oxoglutarate <=> 3-Methyl-2-oxobutanoic acid + L-Glutamate (R01214, EC 2.6.1.42). Catalysed by branched-chain amino acid aminotransferase: Cthe_0856.
(2) 3-Methyl-2-oxobutanoic acid => 2-Dehydropantoate. 5,10-Methylenetetrahydrofolate + 3-Methyl-2-oxobutanoic acid + H2O <=> Tetrahydrofolate + 2-Dehydropantoate (R01226, EC 2.1.2.11). Catalysed by 3-methyl-2-oxobutanoate hydroxymethyltransferase: Cthe_0902.
(3) 2-Dehydropantoate <=> (R)-Pantoate. Reaction R02472. No gene is listed for this step.
(4) New starting compound: L-Aspartate => beta-Alanine. L-Aspartate <=> beta-Alanine + CO2 (R00489, EC 4.1.1.11). Catalysed by aspartate 1-decarboxylase: Cthe_0900.
(5) (R)-Pantoate + beta-Alanine => Pantothenate. ATP + (R)-Pantoate + beta-Alanine <=> AMP + Diphosphate + Pantothenate (R02473, EC 6.3.2.1). Catalysed by pantoate--beta-alanine ligase: Cthe_0901.

Further reactions
* 3-Aminopropanal => beta-Alanine. 3-Aminopropanal + NAD+ + H2O <=> beta-Alanine + NADH + H+ (R00904, EC 1.2.1.3). Catalysed by aldehyde dehydrogenase (NAD+): Cthe_2238.
* Pantetheine 4'-phosphate <=> Dephospho-CoA. Dephospho-CoA + H2O <=> Pantetheine 4'-phosphate + AMP (R03036, EC 3.6.1.9). Catalysed by nucleoside triphosphate diphosphatase: Cthe_2656.
* CoA + Apo-[acyl-carrier protein] => Acyl-carrier protein + Adenosine 3',5'-bisphosphate. CoA + Apo-[acyl-carrier protein] <=> Adenosine 3',5'-bisphosphate + Acyl-carrier protein (R01625, EC 2.7.8.-). Catalysed by 4'-phosphopantetheinyl transferase: Cthe_0136, Cthe_0737.
* Pyruvate => (S)-2-Acetolactate. (S)-2-Acetolactate + CO2 <=> 2 Pyruvate (R00226, EC 2.2.1.6). Catalysed by acetolactate synthase I/II/III large subunit: Cthe_2516, Cthe_2714; acetolactate synthase I/III small subunit: Cthe_2517.
* (S)-2-Acetolactate => (R)-2,3-Dihydroxy-3-methylbutanoate. (R)-2,3-Dihydroxy-3-methylbutanoate + NADP+ <=> (S)-2-Acetolactate + NADPH + H+ (R04439, EC 1.1.1.86). Catalysed by ketol-acid reductoisomerase: Cthe_2518.
* (R)-2,3-Dihydroxy-3-methylbutanoate => 3-Methyl-2-oxobutanoic acid. (R)-2,3-Dihydroxy-3-methylbutanoate <=> 3-Methyl-2-oxobutanoic acid + H2O (R04441, EC 4.2.1.9). Catalysed by dihydroxy-acid dehydratase: Cthe_2713.
* Pantetheine => Pantetheine 4'-phosphate. ATP + Pantetheine <=> ADP + Pantetheine 4'-phosphate (R02971, EC 2.7.1.33). Catalysed by type III pantothenate kinase: Cthe_2588.
* N-((R)-Pantothenoyl)-L-cysteine => (R)-4'-Phosphopantothenoyl-L-cysteine. ATP + N-((R)-Pantothenoyl)-L-cysteine <=> ADP + (R)-4'-Phosphopantothenoyl-L-cysteine (R04391, EC 2.7.1.33). Catalysed by type III pantothenate kinase: Cthe_2588.

Modules complete in this genome
* Valine/isoleucine biosynthesis, pyruvate => valine / 2-oxobutanoate => isoleucine (M00019)
* Coenzyme A biosynthesis, pantothenate => CoA (M00120)
